Organism: Eragrostis curvula
Source: MapMan bin assignment (PLAZA 5.0)

Genes assigned to this bin (2):
- EJB05_02544
- EJB05_02659

MapMan bin: Cytoskeleton organisation > microfilament network > actin organisation > regulator protein (WALLIN)
Identifier: 20.2.3.3
Parent bin: Cytoskeleton organisation > microfilament network > actin organisation
